One subsystem of Gut microbiome atlas model msp_0058, a genome-scale metabolic model of [Ruminococcus] gnavus (metagenomic species pangenome msp_0058): 10 reactions.
The model file names no subsystems; reactions are grouped by the subsystem or pathway that their identifiers have in BiGG, VMH, KEGG or MetaCyc, so a group may be only a fragment of its pathway.

1. L-Tyrosine carboxy-lyase, EC 4.1.1.25, 4.1.1.28
   H+ + L-Tyrosine -> CO2 + Tyramine  (cytosol)

2. 3-Hydroxy-L-tyrosine carboxy-lyase, EC 4.1.1.25, 4.1.1.28
   H+ + L-Dopa -> CO2 + Dopamine  (cytosol)

3. S-Adenosyl-L-methionine:catechol O-methyltransferase, EC 2.1.1.6
   S-Adenosyl-L-methionine + Dopamine -> S-Adenosyl-homocysteine + H+ + 3-Methoxytyramine  (cytosol)

4. S-Adenosyl-L-methionine:catechol O-methyltransferase, EC 2.1.1.6
   S-Adenosyl-L-methionine + Homoprotocatechuate <-> S-Adenosyl-homocysteine + H+ + Homovanillate  (cytosol)

5. S-Adenosyl-L-methionine:catechol O-methyltransferase, EC 2.1.1.6
   S-Adenosyl-L-methionine + Dihydroxymandelic acid <-> S-Adenosyl-homocysteine + H+ + Vanillylmandelic acid  (cytosol)

6. S-Adenosyl-L-methionine:catechol O-methyltransferase, EC 2.1.1.6
   S-Adenosyl-L-methionine + Arterenol -> S-Adenosyl-homocysteine + H+ + L-Normetanephrine  (cytosol)

7. 4-Hydroxyphenylacetate:CoA ligase (AMP-forming), EC 6.2.1.30, 6.2.1.-
   ATP + CoA + H+ + 4-Hydroxyphenylacetate -> PPi + AMP + 4-Hydroxyphenylacetyl-CoA  (cytosol)

8. S-Adenosyl-L-methionine:catechol O-methyltransferase, EC 2.1.1.6
   S-Adenosyl-L-methionine + L-Adrenaline -> S-Adenosyl-homocysteine + H+ + L-Metanephrine  (cytosol)

9. 3,4-Dihydroxyphenylethyleneglycol:NAD+ oxidoreductase, EC 1.1.1.1
   NADH + H+ + 3,4-Dihydroxymandelaldehyde -> NAD + 3,4-Dihydroxyphenylethyleneglycol  (cytosol)

10. S-Adenosyl-L-methionine:catechol O-methyltransferase, EC 2.1.1.6
   S-Adenosyl-L-methionine + 3,4-Dihydroxyphenylethyleneglycol -> S-Adenosyl-homocysteine + H+ + 3-Methoxy-4-hydroxyphenylethyleneglycol  (cytosol)

Subsystem: Tyrosine metabolism